MapMan bin: External stimuli response > gravity > sensing and signalling > ubiquitin protein ligase (WAV3)
Species: Oryza sativa Kitaake
Database: MapMan bin assignment (PLAZA 5.0)
Identifier: 26.3.1.6
Parent bin: External stimuli response > gravity > sensing and signalling

Genes assigned to this bin (1):
- OsKitaake04g000500
